Arginine and proline metabolism in Staphylococcus xylosus ERR2221122
Subsystem of AGORA2 Staphylococcus xylosus ERR2221122, a genome-scale metabolic model of Staphylococcus xylosus ERR2221122, version 2.01. It holds 27 reactions and 27 genes.

1. 5-deoxyadenosine nuclosidase (5DOAN)
   5-Deoxyadenosine + H2O -> 5-deoxyribose + Adenine  (cytosol)

2. acetylornithine transaminase (ACOTA), EC 2.6.1.11
   N(2)-acetyl-L-ornithine + 2-Oxoglutarate <-> 2-acetamido-5-oxopentanoate + L-glutamate  (cytosol)
   MetaNetX MNXR30610

3. ornithine transacetylase (ORNTAC), EC 2.3.1.35
   N(2)-acetyl-L-ornithine + L-glutamate <-> N-acetyl-L-glutamate(2-) + Ornithine  (cytosol)
   Genes: ERR2221122.contigs.RAST.CDS.1659
   MetaNetX MNXR32051

4. acetylglutamate kinase (ACGK), EC 2.7.2.8
   N-acetyl-L-glutamate(2-) + ATP -> N-acetyl-L-gamma-glutamyl phosphate(3-) + ADP  (cytosol)
   Genes: ERR2221122.contigs.RAST.CDS.1658
   MetaNetX MNXR382

5. ornithine cyclodeaminase (ORNCD), EC 4.3.1.12
   Ornithine -> Ammonium + L-proline  (cytosol)
   Genes: ERR2221122.contigs.RAST.CDS.1014
   MetaNetX MNXR83536

6. L-ProlineNADP+ 5-oxidoreductase (P5CRyr), EC 1.5.1.2
   NADP+ + L-proline <-> 1-Pyrroline-5-carboxylate + 2 H+ + NADPH  (cytosol)
   Genes: ERR2221122.contigs.RAST.CDS.192
   MetaNetX MNXR7299

7. L-ProlineNAD+ 5-Oxidoreductase (PRO1x), EC 1.5.1.2, 1.5.99.8
   NAD+ + L-proline -> 1-Pyrroline-5-carboxylate + 2 H+ + NADH  (cytosol)
   Genes: ERR2221122.contigs.RAST.CDS.192
   Rhea 14108; KEGG R01248; MetaNetX MNXR102303

8. Proline Dehydrogenase (PROD2), EC 1.5.-.-, 1.5.99.8
   FAD + L-proline -> 1-Pyrroline-5-carboxylate + FADH2 + H+  (cytosol)
   Genes: ERR2221122.contigs.RAST.CDS.1955
   KEGG R10507; MetaNetX MNXR103187

9. ornithine transaminase (ORNTA), EC 2.6.1.13
   2-Oxoglutarate + Ornithine -> L-Glutamate 5-semialdehyde + L-glutamate  (cytosol)
   Genes: ERR2221122.contigs.RAST.CDS.1661
   MetaNetX MNXR32050

10. Adenosylmethionine Decarboxylase (ADMDC), EC 4.1.1.50
   S-Adenosyl-L-methionine + H+ -> S-Adenosylmethioninamine + CO2  (cytosol)
   Rhea 15984; KEGG R00178; MetaNetX MNXR95455

11. allophanate hydrolase (ALPHNH), EC 3.5.1.54
   Allophanate + H2O + 3 H+ -> 2 CO2 + 2 Ammonium  (cytosol)
   Genes: (ERR2221122.contigs.RAST.CDS.1750 or ERR2221122.contigs.RAST.CDS.2108) and (ERR2221122.contigs.RAST.CDS.1749 or ERR2221122.contigs.RAST.CDS.2107)
   MetaNetX MNXR81667

12. amidase (AMID), EC 3.5.1.4
   4-Guanidinobutanamide + H2O -> 4-Guanidinobutanoate + Ammonium  (cytosol)
   Genes: ERR2221122.contigs.RAST.CDS.509
   MetaNetX MNXR81677

13. amidase (AMID2), EC 3.5.1.4
   H2O + 2-Phenylacetamide -> Ammonium + phenylacetate  (cytosol)
   Genes: ERR2221122.contigs.RAST.CDS.509
   MetaNetX MNXR81678

14. amidase (AMID4), EC 3.5.1.4
   Acetamide + H2O -> Acetate + Ammonium  (cytosol)
   Genes: ERR2221122.contigs.RAST.CDS.509
   MetaNetX MNXR81680

15. amidase (AMID5), EC 3.5.1.4
   Acrylamide + H2O -> acrylate + Ammonium  (cytosol)
   Genes: ERR2221122.contigs.RAST.CDS.509
   MetaNetX MNXR81681

16. arginine decarboxylase (ARGDC), EC 4.1.1.19
   L-arginine + H+ -> agmatinium(2+) + CO2  (cytosol)
   Genes: ERR2221122.contigs.RAST.CDS.107
   MetaNetX MNXR778

17. agmatinase (AGMT), EC 3.5.3.11
   agmatinium(2+) + H2O -> Putrescine + Urea  (cytosol)
   MetaNetX MNXR558

18. urease (UREA), EC 3.5.1.5
   H2O + 2 H+ + Urea -> CO2 + 2 Ammonium  (cytosol)
   Genes: (ERR2221122.contigs.RAST.CDS.1607 and ERR2221122.contigs.RAST.CDS.1609 and ERR2221122.contigs.RAST.CDS.1608) or (ERR2221122.contigs.RAST.CDS.1610 and ERR2221122.contigs.RAST.CDS.1612 and ERR2221122.contigs.RAST.CDS.1613 and ERR2221122.contigs.RAST.CDS.1611)
   MetaNetX MNXR84402

19. Carbamate kinase (CBMK)
   ATP + CO2 + Ammonium -> ADP + Carbamoyl phosphate + 2 H+  (cytosol)
   Genes: ERR2221122.contigs.RAST.CDS.311

20. L-Erythro-4-Hydroxyglutamate:2-Oxoglutarate Aminotransferase (EHGLAT), EC 2.6.1.1
   2-Oxoglutarate + erythro-4-hydroxy-L-glutamate(1-) -> 4-hydroxy-2-oxoglutarate(2-) + L-glutamate  (cytosol)
   Genes: ERR2221122.contigs.RAST.CDS.517 or ERR2221122.contigs.RAST.CDS.1200
   MetaNetX MNXR33771

21. 2-dehydro-3-deoxy-phosphogluconate aldolase (DDPGA), EC 4.1.2.14
   4-hydroxy-2-oxoglutarate(2-) <-> glyoxylate + Pyruvate  (cytosol)
   Genes: (ERR2221122.contigs.RAST.CDS.649 or ERR2221122.contigs.RAST.CDS.1026) and (ERR2221122.contigs.RAST.CDS.1026 or ERR2221122.contigs.RAST.CDS.649)
   MetaNetX MNXR1487

22. methylthioadenosine nucleosidase (MTAN), EC 3.2.2.16
   5-Methylthioadenosine + H2O -> 5-Methylthio-D-ribose + Adenine  (cytosol)
   Genes: ERR2221122.contigs.RAST.CDS.2114 and ERR2221122.contigs.RAST.CDS.2114
   MetaNetX MNXR3638

23. Nitric Oxide Synthase (Intermediate Forming) (NOS1), EC 1.14.13.39
   L-arginine + H+ + NADPH + O2 -> H2O + NADP+ + N-(omega)-Hydroxyarginine  (cytosol)
   Genes: ERR2221122.contigs.RAST.CDS.552
   MetaNetX MNXR102006

24. N-(omega)-Hydroxyarginine,NADPH:oxygen oxidoreductase (nitric-oxide-forming) (NWHARGOX), EC 1.14.13.165
   NADPH + 2 N-(omega)-Hydroxyarginine + 2 O2 -> 2 L-citrulline + 2 H2O + H+ + NADP+ + 2 Nitric oxide  (cytosol)
   Genes: ERR2221122.contigs.RAST.CDS.552
   MetaNetX MNXR79457

25. Proline dehydrogenase (trans-4-Hydroxy-L-proline) (PROD3), EC 1.5.99.8
   trans-4-hydroxy-L-proline + FAD <-> L-1-Pyrroline-3-hydroxy-5-carboxylate + FADH2 + H+  (cytosol)
   Genes: ERR2221122.contigs.RAST.CDS.1955
   MetaNetX MNXR85051

26. Spermidine acetyltransferase (SPMDAT1), EC 2.3.1.57
   Acetyl-CoA + Spermidine -> N(1)-acetylspermidinium(2+) + CoA + H+  (cytosol)
   Genes: ERR2221122.contigs.RAST.CDS.2000
   MetaNetX MNXR104491

27. Spermidine acetyltransferase (N8) (SPMDAT2), EC 2.3.1.57, 2.6.1.29
   Acetyl-CoA + Spermidine -> CoA + H+ + N(8)-acetylspermidinium(2+)  (cytosol)
   Genes: ERR2221122.contigs.RAST.CDS.2000
   MetaNetX MNXR104492

Genes: ERR2221122.contigs.RAST.CDS.1658, ERR2221122.contigs.RAST.CDS.1750, ERR2221122.contigs.RAST.CDS.2108, ERR2221122.contigs.RAST.CDS.1749, ERR2221122.contigs.RAST.CDS.2107, ERR2221122.contigs.RAST.CDS.509, ERR2221122.contigs.RAST.CDS.107, ERR2221122.contigs.RAST.CDS.311, ERR2221122.contigs.RAST.CDS.649, ERR2221122.contigs.RAST.CDS.1026, ERR2221122.contigs.RAST.CDS.517, ERR2221122.contigs.RAST.CDS.1200, ERR2221122.contigs.RAST.CDS.2114, ERR2221122.contigs.RAST.CDS.552, ERR2221122.contigs.RAST.CDS.1014, ERR2221122.contigs.RAST.CDS.1661, ERR2221122.contigs.RAST.CDS.1659, ERR2221122.contigs.RAST.CDS.192, ERR2221122.contigs.RAST.CDS.1955, ERR2221122.contigs.RAST.CDS.2000, ERR2221122.contigs.RAST.CDS.1607, ERR2221122.contigs.RAST.CDS.1609, ERR2221122.contigs.RAST.CDS.1608, ERR2221122.contigs.RAST.CDS.1610, ERR2221122.contigs.RAST.CDS.1612, ERR2221122.contigs.RAST.CDS.1613, ERR2221122.contigs.RAST.CDS.1611